Organism: Flavobacterium cerinum. Proteins placed by automatic annotation (unreviewed entries).

Other members. Genes: EPI11_06320 (A0A444HD08)

Pathway: L-methionine biosynthesis via salvage pathway (amino-acid biosynthesis) in Flavobacterium cerinum.
